A KEGG organism pathway
Organism: Colobus angolensis palliatus (Angola colobus) (Eukaryotes > Animals > Mammals > Primates)
Derived from the reference map by orthology, which does not show that the pathway is active here.

Interactions and regulation (reference wiring, genes placed by orthology):
* CRH activates CRHR1/CRHR2.
* CRHR1/CRHR2 activates 105506399 [GNAS]/105506400 [GNAS].
* 105506399 [GNAS]/105506400 [GNAS] activates ADCY1 group (ADCY1, ADCY2, ADCY3, ADCY4, ADCY5, ADCY6, ADCY7, ADCY8, ADCY9).
* ADCY1 group activates 3',5'-Cyclic AMP.
* 3',5'-Cyclic AMP activates PRKACG/PRKACA/PRKACB.
* PRKACG/PRKACA/PRKACB activates CACNA1C group (CACNA1C, CACNA1D, CACNA1F, CACNA1S).
* PRKACG/PRKACA/PRKACB activates RAP1A/RAP1B and CREB1 group (CREB1, ATF2, ATF4, CREB3L4, CREB3L2, CREB3L3, CREB3, CREB3L1, CREB5, ATF6B) by phosphorylation.
* RAP1A/RAP1B activates BRAF.
* BRAF activates MAP2K1/MAP2K2 by phosphorylation.
* MAP2K1/MAP2K2 activates MAPK3/MAPK1 by phosphorylation.
* MAPK3/MAPK1 activates NR4A1 by phosphorylation.
* NR4A1 induces expression of POMC.
* CREB1 group induces expression of POMC.
* The complex of MEN1 + ASH2L group (ASH2L, RBBP5, WDR5, WDR5B, KMT2A, KMT2D) induces expression of CDKN2C, CDKN2B, 105503427 [CDKN2A] and CDKN1B.
* 105503427 [CDKN2A] inhibits the complex of CCND1 + CDK4/CDK6.
* The complex of CCND1 + CDK4/CDK6 phosphorylates RB1.
* RB1 has lost its interaction with E2F1/E2F2/E2F3.
* CDKN2B inhibits the complex of CCND1 + CDK4/CDK6.
* CDKN2C inhibits the complex of CCND1 + CDK4/CDK6.
* CDKN1B inhibits the complex of CDK2 + CCNE2/CCNE1.
* The complex of CDK2 + CCNE2/CCNE1 phosphorylates RB1.
* RASD1 has lost its interaction with GNAI1/GNAI2/GNAI3.
* GNAI1/GNAI2/GNAI3 inhibits ADCY1 group.
* Calcium cation activates CAMK2G group (CAMK2G, CAMK2A, CAMK2B, CAMK2D).
* CAMK2G group activates RAP1A/RAP1B.
* 2,3,7,8-Tetrachlorodibenzodioxin binds the complex of AHR/105520498 [AHR] + AIP/AIPL1.
* The complex of AHR/105520498 [AHR] + ARNT induces expression of CDKN1B.
* CDKN1A inhibits the complex of CDK2 + CCNE2/CCNE1.
* USP8 activates EGFR.
* EGFR indirectly activates MAPK3/MAPK1.
* POMC activates the complex of MRAP + MC2R.
* AGT activates AGTR1.
* AGTR1 activates GNAQ/GNA11.
* GNAQ/GNA11 activates PLCB2 group (PLCB2, PLCB1, PLCB3, PLCB4).
* PLCB2 group activates D-myo-Inositol 1,4,5-trisphosphate.
* D-myo-Inositol 1,4,5-trisphosphate activates ITPR1/ITPR2/ITPR3.
* MC2R activates 105506399 [GNAS]/105506400 [GNAS].
* PRKACG/PRKACA/PRKACB inhibits KCNK2.
* PRKACG/PRKACA/PRKACB activates NR5A1, NR4A1, SP1, PBX1 and CREB1 group.
* NR5A1 induces expression of CYP11B1, CYP17A1, STAR and NCEH1.
* CREB1 group induces expression of STAR, CYP11B1, CYP17A1 and NCEH1.
* PBX1 induces expression of CYP11B1, CYP17A1, STAR and NCEH1.
* SP1 induces expression of CYP11B1, CYP17A1, STAR and NCEH1.
* NR4A1 induces expression of CYP11B1, CYP17A1, STAR and NCEH1.
* Calcium cation inhibits KCNK2.
* WNT2B group (WNT2B, WNT2, WNT3, WNT3A, WNT4, WNT5B, WNT5A, WNT6, WNT7B, WNT7A, WNT8A, WNT8B, WNT9B, WNT10A, WNT10B, WNT11, WNT16, WNT1) activates FZD7 group (FZD7, FZD1, FZD2, FZD3, FZD4, FZD5, FZD8, FZD6, FZD9, FZD10).
* FZD7 group activates DVL3/DVL1/DVL2.
* DVL3/DVL1/DVL2 inhibits GSK3B.
* GSK3B inhibits the complex of APC/APC2 + AXIN1/AXIN2 + CTNNB1 by phosphorylation.
* The complex of APC/APC2 + AXIN1/AXIN2 + CTNNB1 activates TCF7 group (TCF7, TCF7L1, TCF7L2, LEF1).

Genes:
* 105505264: 3 beta-hydroxysteroid dehydrogenase/Delta 5-->4-isomerase type 1 [K00070; EC 1.1.1.145, 5.3.3.1]
* 105505267: 3 beta-hydroxysteroid dehydrogenase/Delta 5-->4-isomerase type 1 [K00070; EC 1.1.1.145, 5.3.3.1]
* WNT2B (105505351): protein Wnt-2b isoform X1 [K00182]
* WNT2 (105508518): protein Wnt-2 [K00182]
* WNT3 (105520280): proto-oncogene Wnt-3 [K00312]
* WNT3A (105524998): protein Wnt-3a [K00312]
* WNT4 (105505976): protein Wnt-4 [K00408]
* WNT5B (105503903): protein Wnt-5b isoform X1 [K00444]
* WNT5A (105515434): protein Wnt-5a isoform X1 [K00444]
* WNT6 (105504714): protein Wnt-6 [K00445]
* CYP11B1 (105509013): cytochrome P450 11B1, mitochondrial isoform X1 [K00497; EC 1.14.15.4]
* CYP11A1 (105505172): cholesterol side-chain cleavage enzyme, mitochondrial isoform X1 [K00498; EC 1.14.15.6]
* CYP17A1 (105522771): steroid 17-alpha-hydroxylase/17,20 lyase [K00512; EC 1.14.14.19, 1.14.14.32]
* CYP21A2 (105513772): steroid 21-hydroxylase isoform X1 [K00513; EC 1.14.14.16]
* WNT7B (105506562): protein Wnt-7b [K00572]
* WNT7A (105517901): protein Wnt-7a [K00572]
* WNT8A (105506967): protein Wnt-8a [K00714]
* WNT8B (105507141): protein Wnt-8b [K00714]
* WNT9B (105520282): protein Wnt-9b [K01064]
* WNT10A (105504785): protein Wnt-10a [K01357]
* WNT10B (105507641): protein Wnt-10b [K01357]
* WNT11 (105511852): protein Wnt-11 [K01384]
* WNT16 (105508531): protein Wnt-16 [K01558]
* FH (105521482): fumarate hydratase, mitochondrial [K01679; EC 4.2.1.2]
* APC (105523472): adenomatous polyposis coli protein isoform X1 [K02085]
* APC2 (105527685): adenomatous polyposis coli protein 2 [K02085]
* CDK4 (105500487): cyclin-dependent kinase 4 isoform X1 [K02089; EC 2.7.11.22]
* CDK6 (105521035): cyclin-dependent kinase 6 [K02091; EC 2.7.11.22]
* CTNNB1 (105518088): catenin beta-1 isoform X1 [K02105]
* AXIN1 (105524707): axin-1 [K02157]
* CDK2 (105500566): cyclin-dependent kinase 2 isoform X1 [K02206; EC 2.7.11.22]
* FZD2 (105510410): frizzled-2 [K02235]
* FZD3 (105513645): frizzled-3 [K02329]
* DVL3 (105514470): segment polarity protein dishevelled homolog DVL-3 isoform X1 [K02353]
* DVL1 (105522019): segment polarity protein dishevelled homolog DVL-1 isoform X1 [K02353]
* DVL2 (105523586): segment polarity protein dishevelled homolog DVL-2 isoform X1 [K02353]
* FZD4 (105509307): frizzled-4 [K02354]
* FZD5 (105517355): frizzled-5 [K02375]
* FZD8 (105521864): frizzled-8 [K02375]
* FZD6 (105503962): frizzled-6 isoform X1 [K02376]
* FZD7 (105517398): frizzled-7 [K02432]
* FZD1 (105521875): frizzled-1 [K02432]
* TCF7 (105518212): LOW QUALITY PROTEIN: transcription factor 7 [K02620]
* FZD9 (105503772): frizzled-9 [K02842]
* FZD10 (105525538): frizzled-10 [K02842]
* GSK3B (105510739): glycogen synthase kinase-3 beta isoform X1 [K03083; EC 2.7.11.26]
* WNT1 (105507640): proto-oncogene Wnt-1 [K03209]
* AGTR1 (105523879): type-1 angiotensin II receptor isoform X1 [K04166]
* MC2R (105507929): melanocortin 2 receptor [K04200]
* PRKACG (105516624): cAMP-dependent protein kinase catalytic subunit gamma [K04345; EC 2.7.11.11]
* PRKACA (105519745): cAMP-dependent protein kinase catalytic subunit alpha isoform X1 [K04345; EC 2.7.11.11]
* PRKACB (105521806): cAMP-dependent protein kinase catalytic subunit beta isoform X1 [K04345; EC 2.7.11.11]
* RAP1A (105505360): ras-related protein Rap-1A isoform X1 [K04353]
* EGFR (105500265): epidermal growth factor receptor [K04361; EC 2.7.10.1]
* BRAF (105511179): serine/threonine-protein kinase B-raf [K04365; EC 2.7.11.1]
* MAP2K1 (105510526): dual specificity mitogen-activated protein kinase kinase 1 [K04368; EC 2.7.12.2]
* MAP2K2 (105512832): dual specificity mitogen-activated protein kinase kinase 2 [K04369; EC 2.7.12.2]
* MAPK3 (105505634): mitogen-activated protein kinase 3 isoform X1 [K04371; EC 2.7.11.24]
* MAPK1 (105515489): mitogen-activated protein kinase 1 [K04371; EC 2.7.11.24]
* ATF4 (105527761): cyclic AMP-dependent transcription factor ATF-4 isoform X1 [K04374]
* AXIN2 (105514689): axin-2 [K04385]
* ATF2 (105513158): cyclic AMP-dependent transcription factor ATF-2 isoform X1 [K04450]
* NR4A1 (105503620): nuclear receptor subfamily 4 group A member 1 [K04465]
* TCF7L1 (105527514): transcription factor 7-like 1 isoform X1 [K04490]
* TCF7L2 (105501828): transcription factor 7-like 2 [K04491]
* LEF1 (105514397): lymphoid enhancer-binding factor 1 isoform X1 [K04492]
* CCND1 (105512055): G1/S-specific cyclin-D1 isoform X1 [K04503]
* CAMK2G (105502029): calcium/calmodulin-dependent protein kinase type II subunit gamma [K04515; EC 2.7.11.17]
* CAMK2A (105504229): calcium/calmodulin-dependent protein kinase type II subunit alpha isoform X1 [K04515; EC 2.7.11.17]
* CAMK2B (105515058): calcium/calmodulin-dependent protein kinase type II subunit beta [K04515; EC 2.7.11.17]
* CAMK2D (105516259): calcium/calmodulin-dependent protein kinase type II subunit delta isoform X1 [K04515; EC 2.7.11.17]
* CRHR1 (105520287): corticotropin releasing hormone receptor 1 [K04578]
* CRHR2 (105520311): corticotropin releasing hormone receptor 2 [K04579]
* GNAI1 (105501681): guanine nucleotide-binding protein G(i) subunit alpha-1 [K04630]
* GNAI2 (105509681): guanine nucleotide-binding protein G(i) subunit alpha-2 isoform X1 [K04630]
* GNAI3 (105516095): guanine nucleotide-binding protein G(k) subunit alpha [K04630]
* 105506399: neuroendocrine secretory protein 55 [K04632]
* 105506400: guanine nucleotide-binding protein G(s) subunit alpha isoform X1 [K04632]
* GNAQ (105520744): guanine nucleotide-binding protein G(q) subunit alpha [K04634]
* GNA11 (105527658): guanine nucleotide-binding protein subunit alpha-11 [K04635]
* SP1 (105503673): transcription factor Sp1 [K04684]
* CDKN2B (105503429): cyclin-dependent kinase 4 inhibitor B isoform X1 [K04685]
* CACNA1C (105503912): voltage-dependent L-type calcium channel subunit alpha-1C isoform X1 [K04850]
* CACNA1D (105515441): voltage-dependent L-type calcium channel subunit alpha-1D isoform X1 [K04851]
* CACNA1F (105514987): voltage-dependent L-type calcium channel subunit alpha-1F isoform X1 [K04853]
* CACNA1G (105524626): voltage-dependent T-type calcium channel subunit alpha-1G [K04854]
* CACNA1H (105526491): voltage-dependent T-type calcium channel subunit alpha-1H [K04855]
* CACNA1I (105527832): voltage-dependent T-type calcium channel subunit alpha-1I [K04856]
* CACNA1S (105504320): voltage-dependent L-type calcium channel subunit alpha-1S [K04857]
* KCNA4 (105507717): potassium voltage-gated channel Shaker-related subfamily A member 4 [K04877]
* KCNK2 (105502778): potassium channel subfamily K member 2 [K04913]
* KCNK3 (105517588): potassium channel subfamily K member 3 [K04914]
* ITPR1 (105508383): inositol 1,4,5-trisphosphate receptor type 1 [K04958]
* ITPR2 (105515211): inositol 1,4,5-trisphosphate receptor type 2 [K04959]
* ITPR3 (105514217): inositol 1,4,5-trisphosphate receptor type 3 [K04960]
* POMC (105517819): proopiomelanocortin [K05228]
* CRH (105510896): corticotropin-releasing hormone [K05256]
* PLCB2 (105505028): 1-phosphatidylinositol 4,5-bisphosphate phosphodiesterase beta-2 [K05858; EC 3.1.4.11]
* PLCB1 (105510999): 1-phosphatidylinositol 4,5-bisphosphate phosphodiesterase beta-1 [K05858; EC 3.1.4.11]
* PLCB3 (105512214): 1-phosphatidylinositol 4,5-bisphosphate phosphodiesterase beta-3 [K05858; EC 3.1.4.11]
* PLCB4 (105516588): 1-phosphatidylinositol 4,5-bisphosphate phosphodiesterase beta-4 isoform X1 [K05858; EC 3.1.4.11]
* CREB1 (105517357): cyclic AMP-responsive element-binding protein 1 isoform X1 [K05870]
* RB1 (105510064): retinoblastoma-associated protein [K06618]
* E2F3 (105526691): transcription factor E2F3 [K06620]
* 105503427: cyclin-dependent kinase inhibitor 2A [K06621]
* CDKN2C (105500653): cyclin-dependent kinase inhibitor 2C [K06622]
* CDKN1B (105520264): cyclin-dependent kinase inhibitor 1B isoform X1 [K06624]
* CDKN1A (105514162): cyclin-dependent kinase inhibitor 1 isoform X1 [K06625]
* CCNE2 (105508203): G1/S-specific cyclin-E2 isoform X1 [K06626]
* CCNE1 (105516826): G1/S-specific cyclin-E1 isoform X1 [K06626]
* RAP1B (105502654): ras-related protein Rap-1b isoform X1 [K07836]
* RASD1 (105518984): RAS, dexamethasone-induced Ras-related protein 1 [K07843]
* ADCY1 (105515072): adenylate cyclase type 1 [K08041; EC 4.6.1.1]
* ADCY2 (105510962): adenylate cyclase type 2 [K08042; EC 4.6.1.1]
* ADCY3 (105518129): adenylate cyclase type 3 [K08043; EC 4.6.1.1]
* ADCY4 (105503715): adenylate cyclase type 4 [K08044; EC 4.6.1.1]
* ADCY5 (105517990): adenylate cyclase type 5 isoform X1 [K08045; EC 4.6.1.1]
* ADCY6 (105507648): adenylate cyclase type 6 isoform X1 [K08046; EC 4.6.1.1]
* ADCY7 (105514953): adenylate cyclase type 7 isoform X1 [K08047; EC 4.6.1.1]
* ADCY8 (105509064): adenylate cyclase type 8 isoform X1 [K08048; EC 4.6.1.1]
* ADCY9 (105525627): adenylate cyclase type 9 [K08049; EC 4.6.1.1]
* NR5A1 (105504109): steroidogenic factor 1 [K08560]
* CREB5 (105509398): cyclic AMP-responsive element-binding protein 5 isoform X1 [K09047]
* CREB3L4 (105501991): cyclic AMP-responsive element-binding protein 3-like protein 4 isoform X1 [K09048]
* CREB3L2 (105511389): cyclic AMP-responsive element-binding protein 3-like protein 2 [K09048]
* CREB3L3 (105512935): cyclic AMP-responsive element-binding protein 3-like protein 3 [K09048]
* CREB3 (105517772): cyclic AMP-responsive element-binding protein 3 [K09048]
* CREB3L1 (105527110): cyclic AMP-responsive element-binding protein 3-like protein 1 [K09048]
* ATF6B (105513814): cyclic AMP-dependent transcription factor ATF-6 beta [K09049]
* 105520498: aryl hydrocarbon receptor [K09093]
* AHR (105525933): aryl hydrocarbon receptor [K09093]
* ARNT (105508846): aryl hydrocarbon receptor nuclear translocator [K09097]
* KMT2A (105501211): histone-lysine N-methyltransferase 2A [K09186; EC 2.1.1.354]
* KMT2D (105507638): histone-lysine N-methyltransferase 2D [K09187; EC 2.1.1.354]
* PBX1 (105505508): pre-B-cell leukemia transcription factor 1 [K09355]
* E2F2 (105514294): transcription factor E2F2 [K09389]
* AGT (105505479): angiotensinogen isoform X1 [K09821]
* USP8 (105502205): ubiquitin carboxyl-terminal hydrolase 8 isoform X1 [K11839; EC 3.4.19.12]
* LDLR (105520939): low-density lipoprotein receptor [K12473]
* PDE11A (105513185): dual 3',5'-cyclic-AMP and -GMP phosphodiesterase 11A isoform X1 [K13298; EC 3.1.4.17, 3.1.4.35]
* SCARB1 (105516287): scavenger receptor class B member 1 isoform X1 [K13885]
* NCEH1 (105510997): neutral cholesterol ester hydrolase 1 isoform X1 [K14349; EC 3.1.1.-]
* RBBP5 (105523026): COMPASS component SWD1 [K14961]
* WDR5 (105503968): COMPASS component SWD3 [K14963]
* WDR5B (105518003): COMPASS component SWD3 [K14963]
* ASH2L (105525165): Set1/Ash2 histone methyltransferase complex subunit ASH2 [K14964]
* MEN1 (105512196): menin [K14970]
* ORAI1 (105516337): calcium release-activated calcium channel protein 1 [K16056]
* STAR (105525166): steroidogenic acute regulatory protein, mitochondrial [K16931]
* E2F1 (105525035): transcription factor E2F1 [K17454]
* AIP (105512086): AH receptor-interacting protein [K17767]
* AIPL1 (105523562): AH receptor-interacting protein [K17767]
* PDE8B (105524100): high affinity cAMP-specific and IBMX-insensitive 3',5'-cyclic phosphodiesterase 8B [K18437; EC 3.1.4.53]
* PDE8A (105525438): high affinity cAMP-specific and IBMX-insensitive 3',5'-cyclic phosphodiesterase 8A isoform X1 [K18437; EC 3.1.4.53]
* MRAP (105524742): melanocortin-2 receptor accessory protein [K22398]
* 105505714: armadillo repeat-containing protein 5 [K22499]

The pathway described above: Cushing syndrome - Colobus angolensis palliatus (Angola colobus)
KEGG pathway cang04934
Class: Human Diseases > Endocrine and metabolic disease
